A KEGG organism pathway
Organism: Candidatus Brocadia sp. Ega_18-Q3-R5-49_MAXAC.112v2 (Prokaryotes > Bacteria > Planctomycetota > Brocadia)
The steps and any description are KEGG's general ones. This genome's genes are matched to them by orthology.

[Reactions]
  Succinate + Quinone => Fumarate + Hydroquinone. Quinone + Succinate <=> Hydroquinone + Fumarate (R02164, EC 1.3.5.1). Catalysed by succinate dehydrogenase iron-sulfur subunit: IPI25_10205; succinate dehydrogenase cytochrome b subunit: sdhC (IPI25_10795).
  Ubiquinone + NADH + H+ => Ubiquinol + NAD+. Ubiquinone + NADH + H+ + 4 H+ <=> Ubiquinol + NAD+ + 4 H+ (R11945, EC 7.1.1.2). Catalysed by NADH-quinone oxidoreductase subunit A: IPI25_00200; NADH-quinone oxidoreductase subunit B: IPI25_00205; NADH-quinone oxidoreductase subunit C: IPI25_00210; NADH-quinone oxidoreductase subunit E: nuoE (IPI25_07700); NADH-quinone oxidoreductase subunit I: IPI25_00245; NADH-quinone oxidoreductase subunit J: IPI25_00250; NADH-quinone oxidoreductase subunit K: nuoK (IPI25_00255); NADH-quinone oxidoreductase subunit L: nuoL (IPI25_00260); NADH-quinone oxidoreductase subunit M: IPI25_00265; NADH-quinone oxidoreductase subunit N: IPI25_00270.

[Other genes on the map]
  IPI25_13725: NAD(P)/FAD-dependent oxidoreductase [K03885; EC 1.6.5.9]
  IPI25_14540: Rieske 2Fe-2S domain-containing protein [K03886; EC 7.1.1.8]
  IPI25_13840: cytochrome ubiquinol oxidase subunit I [K00425; EC 7.1.1.7]
  IPI25_04335: F0F1 ATP synthase subunit alpha [K02111; EC 7.1.2.2, 7.2.2.1]
  IPI25_04775: F0F1 ATP synthase subunit alpha [K02111; EC 7.1.2.2, 7.2.2.1]
  atpD (IPI25_04345): F0F1 ATP synthase subunit beta [K02112; EC 7.1.2.2, 7.2.2.1]
  IPI25_04745: F0F1 ATP synthase subunit beta [K02112; EC 7.1.2.2, 7.2.2.1]
  atpG (IPI25_04340): ATP synthase F1 subunit gamma [K02115]
  IPI25_04780: F0F1 ATP synthase subunit gamma [K02115]
  atpH (IPI25_04330): ATP synthase F1 subunit delta [K02113]
  atpC (IPI25_04350): ATP synthase F1 subunit epsilon [K02114]
  IPI25_04750: F0F1 ATP synthase subunit epsilon [K02114]
  atpB (IPI25_04315): F0F1 ATP synthase subunit A [K02108]
  atpB (IPI25_04760): F0F1 ATP synthase subunit A [K02108]
  atpF (IPI25_04325): F0F1 ATP synthase subunit B [K02109]
  IPI25_04770: F0F1 ATP synthase subunit delta [K02109]
  atpE (IPI25_04320): ATP synthase F0 subunit C [K02110]

Name of this pathway: Oxidative phosphorylation - Candidatus Brocadia sp. Ega_18-Q3-R5-49_MAXAC.112v2
KEGG pathway broc00190
Class: Metabolism > Energy metabolism

[Modules complete in this genome]
  F-type ATPase, prokaryotes and chloroplasts (M00157)
